Organism: Oryza nivara
Source: OnivaraCyc enzyme list, placed on PMN pathways by enzyme name (computationally predicted pathway/genome database)

Steps:
1. gibberellin A12 + a reduced [NADPH-hemoprotein reductase] + dioxygen => gibberellin A53 + an oxidized [NADPH-hemoprotein reductase] + H2O (EC 1.14.14)
   enzyme: gibberellin C13 oxidase, encoded by ONIVA11G01290, ONIVA07G26210, ONIVA03G17150
2. gibberellin A53 + 2-oxoglutarate + dioxygen => gibberellin44 (open lactone form) + CO2 + succinate (EC 1.14.11)
   enzyme: (gibberellin-53), 2-oxoglutarate:oxygen oxidoreductase, encoded by ONIVA05G17690, ONIVA08G08590, ONIVA01G44440, ONIVA07G03070
3. gibberellin44 (open lactone form) + 2-oxoglutarate + dioxygen => H2O + gibberellin A19 + succinate + CO2 (EC 1.14.11.12)
   enzyme: (gibberellin-44), 2-oxoglutarate:oxygen oxidoreductase, encoded by ONIVA05G17690, ONIVA08G08590, ONIVA01G44440, ONIVA07G03070
4. gibberellin A19 + 2-oxoglutarate + dioxygen => H+ + gibberellin A20 + 2 CO2 + succinate (EC 1.14.11)
   enzyme: (gibberellin-19), 2-oxoglutarate:oxygen oxidoreductase, encoded by ONIVA05G17690, ONIVA08G08590, ONIVA01G44440, ONIVA07G03070
5. gibberellin A20 + 2-oxoglutarate + dioxygen => gibberellin A1 + succinate + CO2 (EC 1.14.11.15)
   no enzyme is linked to this step in the database
6. gibberellin A19 + 2-oxoglutarate + dioxygen => H+ + gibberellin A17 + succinate + CO2 (EC 1.14.11)
   no enzyme is linked to this step in the database
   follows step 3
7. H+ + gibberellin44 (open lactone form) + 2-oxoglutarate + dioxygen => gibberellin A38 + succinate + CO2 + H2O (EC 1.14.11)
   no enzyme is linked to this step in the database
   follows step 2

Genes (7): ONIVA11G01290, ONIVA07G26210, ONIVA03G17150, ONIVA05G17690, ONIVA08G08590, ONIVA01G44440, ONIVA07G03070

Pathway name: gibberellin biosynthesis III (early C-13 hydroxylation)

Identifier: PWY-5035
Pathway class: Gibberellin biosynthesis
Linked pathways: gibberellin A12 -> GA12 biosynthesis
Evidence in the reference record: experimental

Summary (from the reference record of this pathway):
General Information: At the time of this review, 136 fully characterized gibberellins (starting with GA1 [PMID 5638147]) have been identified in more than a hundred vascular plant species, seven bacteria and seven fungi [PMID 11986764]. Of these gibberellins only a few have biological activity. Many of the GAs identified early in the history of the discovery of these hormones are the ones which possess the highest biological activity. These include GA1, GA3, GA4, GA5, GA6 and GA7. GA1 is the most active GA for stem elongation in Zea mays and Pisum sativum, while GA4 is the most active GA in Cucurbitaceae and in Arabidopsis thaliana. GA3 (gibberellic acid), on the other hand, has been identified in more than 40 plants and is the major GA in the fungus Gibberella fujikuroi. GA3 is used commercially to promote seed germination, stem elongation and fruit growth. In Lolium, GA5 and GA6 have been shown to enhance flowering, whilst GA1 and GA4 enhanced stem elongation [PMID 12475622]. Gibberellins are diterpenes which, in higher plants, are synthesized in the plastids from glyceraldehyde-3-phosphate and pyruvate via the isopentenyl diphosphate (IPP). They all have either 19 or 20 carbon units grouped into either four or five ring systems (see C20 skeleton and C19 skeleton, respectively). The fifth ring is a lactone ring. GAs containing a tetracyclic ent-gibberellane structure (C20 skeleton) are called C20-GAs, whereas GAs containing a pentacyclic 20-nor-ent-gibberellane structure (C19 skeleton) are called C19-GAs. C20-GAs do not usually have biological activity but can be metabolized to active C19-GAs (note that not all C19-GAs are bioactive). Gibberellins are believed to be synthesized in young tissues of the shoot and also the developing seed. It is uncertain whether young root tissues also produce gibberellins. There is also some evidence that leaves may be the source of some biosynthesis.Active gibberellins show many physiological effects, each depending on the type of gibberellin present as well as the species of plant. Some of the physiological processes stimulated by gibberellins are: i) stimulation of stem elongation by stimulating cell division and elongation, ii) stimulation of bolting/flowering in response to long days, iii) interruption of seed dormancy in plants requiring stratification or light to induce germination, iv) stimulation of enzyme production (α-amylases) in germinating cereal grains for mobilization of seed reserves, v) induction of maleness in dioecious flowers (sex expression), vi) parthenocarpic (seedless) fruit development, and vii) delay of senescence in leaves and citrus fruits. Certain commercial chemicals which are used to stunt growth do so in part because they block the synthesis of gibberellins. Some of these chemicals are phosphon D, amo-1618, cycocel, ancymidol and paclobutrazol (more inhibitors of GA biosynthesis can be found in ). During active growth, the plant will maintain gibberellin homeostasis by metabolizing most gibberellins by rapid hydroxylation to inactive conjugates. Active gibberellin A3 is degraded much slower which helps to explain the symptoms observed in the disease bakanae caused by the rice pathogen Gibberella fujikuroi. This pathogen produces large amounts of GA3 which it secretes. Inactive conjugates might be stored or translocated via the phloem and xylem before their release (activation) at the proper time and in the proper tissue. This Pathway: GA12, the first true gibberellin is synthesized in plastids (see GA12 biosynthesis). It is then further oxidized in the cytosol to a wide range of gibberellins. Depending on the sequence of hydroxylation at the 3β- and 13-positions, parallel pathways branch from GA12 to the C19-GAs, the number and prevalence of these branch pathways varying from species to species. The presence of the early 13-hydroxylation branch pathway, a pathway originating from GA12 via GA53 and leading to the hydroxylated C19 GA1 has been demonstrated in many species including maize, rice, pea and Arabidopsis thaliana [PMID 10557253, 11117879, 9154988, 7630935]. Enzymes: The reactions of this pathway are catalyzed by 2-oxoglutarate-dependent dioxygenases. The first step of this pathway is performed by a gibberellin 13-hydroxylase which to date has not been identified in any of the plant species studied. This elusive enzyme allows for the conversion of GA12 to GA53. The following enzyme of this pathway, gibberellin 20-oxidase, catalyzes the removal of C-20, thereby forming the C19-skeleton in GA20. This enzyme performs the sequential oxidation of C-20 to the alcohol and aldehyde, followed by the removal of the C atom through formation of the 4, 10-lactone ring. The alcohol intermediate (GA44) must be in its open lactone form (free alcohol) to be catalyzed by the enzyme. It is however extracted from plants in its closed δ-lactone form (GIBBERELLIN-44) which is no longer oxidized by GA20-oxidases. Although it is not certain whether this form occurs naturally in planta or is an artifact of the extraction procedure, it is interesting to note that spinach cell-free extracts contain an enzyme able to catalyze the conversion of the δ-lactone form to its free alcohol form. Additional oxidation reactions leading to the formation of growth-active GAs such as GA1 are performed by gibberellin 3-oxidases which, depending on the species, are varyingly regiospecific.
